Phytoene biosynthesis in Baekduia soli

Class: Carotenoid biosynthesis. Proteins placed by automatic annotation (unreviewed entries).

Other members. Genes: FSW04_19985 (A0A5B8U9G0), FSW04_24305 (A0A5B8UB09)
